Organism: Cucumis sativus L.
Source: MapMan bin assignment (PLAZA 5.0)

Genes assigned to this bin (1):
- CsaV3_6G043910

MapMan bin: RNA processing > organelle machinery > pre-mRNA splicing > plastidial RNA splicing > group-II intron splicing > ribonuclease (RNC1)
Identifier: 16.11.4.1.1.2
Parent bin: RNA processing > organelle machinery > pre-mRNA splicing > plastidial RNA splicing > group-II intron splicing
